Glyoxylate cycle in Dictyostelium purpureum

Class: Carbohydrate metabolism. Proteins placed by automatic annotation (unreviewed entries).

Sub-pathway: (S)-malate from isocitrate
Step 2 of 2: malate synthase (EC 2.3.3.9). Genes: DICPUDRAFT_48509 (F0ZPD5)
  glyoxylate + acetyl-CoA + H2O = (S)-malate + CoA + H(+) [RHEA:18181]
